UMP biosynthesis via de novo pathway in Acetobacter nitrogenifigens DSM 23921 = NBRC 105050

Class: Pyrimidine metabolism. Proteins placed by automatic annotation (unreviewed entries).

Sub-pathway: (S)-dihydroorotate from bicarbonate
Step 1 of 3: carbamoyl-phosphate synthase (glutamine-hydrolyzing) (EC 6.3.5.5); glutaminase (EC 3.5.1.2). Genes: carA (ANI02nite_17050, A0A511XA85)
  hydrogencarbonate + L-glutamine + 2 ATP + H2O = carbamoyl phosphate + L-glutamate + 2 ADP + phosphate + 2 H(+) [RHEA:18633]
  L-glutamine + H2O = L-glutamate + NH4(+) [RHEA:15889]
Step 1 of 3: carbamoyl-phosphate synthase (glutamine-hydrolyzing) (EC 6.3.5.5); carbamoyl-phosphate synthase (ammonia) (EC 6.3.4.16). Genes: carB (ANI02nite_17030, A0A511XA49)
  hydrogencarbonate + L-glutamine + 2 ATP + H2O = carbamoyl phosphate + L-glutamate + 2 ADP + phosphate + 2 H(+) [RHEA:18633]
  hydrogencarbonate + NH4(+) + 2 ATP = carbamoyl phosphate + 2 ADP + phosphate + 2 H(+) [RHEA:18029]
Step 2 of 3: aspartate carbamoyltransferase (EC 2.1.3.2). Genes: pyrB (ANI02nite_32440, A0A511XEH4)
  carbamoyl phosphate + L-aspartate = N-carbamoyl-L-aspartate + phosphate + H(+) [RHEA:20013]

Sub-pathway: orotate from (S)-dihydroorotate (quinone route)
Step 1 of 1: dihydroorotate dehydrogenase (quinone) (EC 1.3.5.2). Genes: pyrD (ANI02nite_23350, A0A511XC51)
  (S)-dihydroorotate + a quinone = orotate + a quinol [RHEA:30187]

Sub-pathway: UMP from orotate
Step 1 of 2: orotate phosphoribosyltransferase (EC 2.4.2.10). Genes: pyrE (ANI02nite_04730, A0A511X6M1)
  orotidine 5'-phosphate + diphosphate = orotate + 5-phospho-alpha-D-ribose 1-diphosphate [RHEA:10380]
Step 2 of 2: orotidine-5'-phosphate decarboxylase (EC 4.1.1.23). Genes: pyrF (ANI02nite_35740, A0A511XFF6)
  orotidine 5'-phosphate + H(+) = UMP + CO2 [RHEA:11596]
